Galactose metabolism in Latimeria chalumnae

Class: Carbohydrate metabolism. Proteins placed by automatic annotation (unreviewed entries).

Member: aldose 1-epimerase (EC 5.1.3.3). Genes: ENSLACG00000005282.1 (H3A8I0)
  alpha-D-glucose = beta-D-glucose [RHEA:10264]
  alpha-D-galactose = beta-D-galactose [RHEA:28675]
Member: UDP-glucose 4-epimerase (EC 5.1.3.2); UDP-N-acetylglucosamine 4-epimerase (EC 5.1.3.7). Genes: GALE (H3AUG7)
  UDP-alpha-D-glucose = UDP-alpha-D-galactose [RHEA:22168]
  UDP-N-acetyl-alpha-D-glucosamine = UDP-N-acetyl-alpha-D-galactosamine [RHEA:20517]
